MapMan bin: Coenzyme metabolism > prenylquinone biosynthesis > plastoquinone biosynthesis > MSBQ-methyltransferase (APG1)
Species: Lolium perenne
Database: MapMan bin assignment (PLAZA 5.0)
Identifier: 7.8.4.2
Parent bin: Coenzyme metabolism > prenylquinone biosynthesis > plastoquinone biosynthesis

Genes assigned to this bin (4):
V3.Lp_chr2_0G10978, V3.Lp_chr3_0G2668, V3.Lp_chr3_0G2670, V3.Lp_chr5_0G2534
